Phenylalanine, tyrosine and tryptophan biosynthesis - Empidonax traillii (willow flycatcher)
KEGG pathway etl00400
Organism: Empidonax traillii (willow flycatcher) (Eukaryotes > Animals > Birds > Passeriformes)
Projected from a reference pathway through KEGG orthologs, so not all of it need apply to this organism.
Class: Metabolism > Amino acid metabolism

Reactions:
- Phenylpyruvate <=> L-Phenylalanine. L-Phenylalanine + 2-Oxoglutarate <=> Phenylpyruvate + L-Glutamate (R00694, EC 2.6.1.1, 2.6.1.5). Catalysed by tyrosine aminotransferase: TAT (114067536); aspartate aminotransferase, cytoplasmic: GOT1 (114070981); aspartate aminotransferase, mitochondrial: GOT2 (114063436).
- 3-(4-Hydroxyphenyl)pyruvate <=> L-Tyrosine. L-Tyrosine + 2-Oxoglutarate <=> 3-(4-Hydroxyphenyl)pyruvate + L-Glutamate (R00734, EC 2.6.1.1, 2.6.1.5). Catalysed by tyrosine aminotransferase: TAT; aspartate aminotransferase, cytoplasmic: GOT1; aspartate aminotransferase, mitochondrial: GOT2.
- L-Phenylalanine => L-Tyrosine. Tetrahydrobiopterin + L-Phenylalanine + Oxygen <=> Dihydrobiopterin + L-Tyrosine + H2O (R01795, EC 1.14.16.1). Catalysed by phenylalanine-4-hydroxylase: PAH (114056147).
